A KEGG organism pathway
Organism: Hymenobacter sp. PAMC 26628 (Prokaryotes > Bacteria > Bacteroidota > Hymenobacter)
Genes are placed on KEGG's reference pathway by orthology. The organism may not use every step.

Reaction sequence 1 (genes listed for only part of it):
1) Glycine + NAD+ => ADP-5-ethyl-4-methylthiazole-2-carboxylate. Reaction R12026. No gene is listed for this step.
2) ADP-5-ethyl-4-methylthiazole-2-carboxylate => 2-(2-Carboxy-4-methylthiazol-5-yl)ethyl phosphate. Reaction R10711. No gene is listed for this step.
3) New starting compound: Aminoimidazole ribotide => 4-Amino-2-methyl-5-(phosphooxymethyl)pyrimidine. Reaction R03472. No gene is listed for this step.
4) 4-Amino-2-methyl-5-(phosphooxymethyl)pyrimidine => 4-Amino-5-hydroxymethyl-2-methylpyrimidine diphosphate. ATP + 4-Amino-2-methyl-5-(phosphooxymethyl)pyrimidine <=> ADP + 4-Amino-5-hydroxymethyl-2-methylpyrimidine diphosphate (R04509, EC 2.7.4.7). Catalysed by hydroxymethylpyrimidine/phosphomethylpyrimidine kinase: AXW84_22760.
5) 4-Amino-5-hydroxymethyl-2-methylpyrimidine diphosphate + 2-(2-Carboxy-4-methylthiazol-5-yl)ethyl phosphate => Thiamin monophosphate. 4-Amino-5-hydroxymethyl-2-methylpyrimidine diphosphate + 2-(2-Carboxy-4-methylthiazol-5-yl)ethyl phosphate <=> Thiamin monophosphate + Diphosphate + CO2 (R10712, EC 2.5.1.3). Catalysed by thiamine-phosphate pyrophosphorylase: AXW84_22765, AXW84_22785.
6) Thiamin monophosphate => Thiamin diphosphate. ATP + Thiamin monophosphate <=> ADP + Thiamin diphosphate (R00617, EC 2.7.4.16). Catalysed by thiamine-monophosphate kinase: AXW84_13530.

Reaction sequence 2 (genes listed for only part of it):
1) 5-(2-Hydroxyethyl)-4-methylthiazole => 4-Methyl-5-(2-phosphooxyethyl)thiazole. Reaction R04448. No gene is listed for this step.
2) New starting compound: 4-Amino-5-hydroxymethyl-2-methylpyrimidine => 4-Amino-2-methyl-5-(phosphooxymethyl)pyrimidine. ATP + 4-Amino-5-hydroxymethyl-2-methylpyrimidine <=> ADP + 4-Amino-2-methyl-5-(phosphooxymethyl)pyrimidine (R03471, EC 2.7.1.49). Catalysed by hydroxymethylpyrimidine/phosphomethylpyrimidine kinase: AXW84_22760.
3) 4-Amino-2-methyl-5-(phosphooxymethyl)pyrimidine => 4-Amino-5-hydroxymethyl-2-methylpyrimidine diphosphate. Reaction R04509 (AXW84_22760), as in step 4 of reaction sequence 1.
4) 4-Amino-5-hydroxymethyl-2-methylpyrimidine diphosphate + 4-Methyl-5-(2-phosphooxyethyl)thiazole => Thiamin monophosphate. 4-Amino-5-hydroxymethyl-2-methylpyrimidine diphosphate + 4-Methyl-5-(2-phosphooxyethyl)thiazole <=> Diphosphate + Thiamin monophosphate (R03223, EC 2.5.1.3). Catalysed by thiamine-phosphate pyrophosphorylase: AXW84_22765, AXW84_22785.

Further reactions:
  L-Tyrosine => Iminoglycine. L-Tyrosine + S-Adenosyl-L-methionine + Reduced acceptor <=> Iminoglycine + 4-Cresol + 5'-Deoxyadenosine + L-Methionine + Acceptor (R10246, EC 4.1.99.19). Catalysed by 2-iminoacetate synthase: thiH (AXW84_22775).
  Glycine => Iminoglycine. Glycine + Oxygen <=> Iminoglycine + Hydrogen peroxide (R07463, EC 1.4.3.19). Catalysed by glycine oxidase: AXW84_03105.
  Thiamin monophosphate => Thiamine. Thiamin monophosphate + H2O <=> Thiamine + Orthophosphate (R02135, EC 3.1.3.1, 3.1.3.100). Catalysed by alkaline phosphatase: AXW84_09835; ribosome biogenesis GTPase / thiamine phosphate phosphatase: AXW84_08545.
  Thiamin diphosphate => Thiamin monophosphate. Thiamin diphosphate + H2O <=> Thiamin monophosphate + Orthophosphate (R00615, EC 3.6.1.-). Catalysed by ribosome biogenesis GTPase / thiamine phosphate phosphatase: AXW84_08545.
  Thiamin diphosphate => Thiamin triphosphate. Thiamin diphosphate + ADP <=> Thiamin triphosphate + AMP (R11319, EC 2.7.4.3). Catalysed by adenylate kinase: AXW84_04555.
  D-Glyceraldehyde 3-phosphate + Pyruvate => 1-Deoxy-D-xylulose 5-phosphate. Pyruvate + D-Glyceraldehyde 3-phosphate <=> 1-Deoxy-D-xylulose 5-phosphate + CO2 (R05636, EC 2.2.1.7). Catalysed by 1-deoxy-D-xylulose-5-phosphate synthase: AXW84_18700.
  [Enzyme]-cysteine + L-Cysteine => [Enzyme]-S-sulfanylcysteine. [Enzyme]-cysteine + L-Cysteine <=> [Enzyme]-S-sulfanylcysteine + L-Alanine (R07460, EC 2.8.1.7). Catalysed by cysteine desulfurase: AXW84_02505, AXW84_13615.

This pathway is Thiamine metabolism - Hymenobacter sp. PAMC 26628.
KEGG pathway hyz00730
Class: Metabolism > Metabolism of cofactors and vitamins
